Organism: Pisum sativum
Source: MapMan bin assignment (PLAZA 5.0)

Receptor complex (13):
Psat2g001560, Psat1g218160, Psat7g085640, Psat5g231080, Psat3g109960, Psat7g033560, Psat7g212040, Psat4g078520, Psat6g188560, Psat6g012120, Psat7g240280, Psat1g218080, Psat4g155160

Protein phosphatase (3):
Psat6g168520, Psat7g204720, Psat5g261000

Protein kinase (2):
Psat1g196600 Psat5g250520

Transcription factor (5):
Psat5g234440, Psat5g017520, Psat2g161520, Psat5g235320, Psat6g006960

Scaffold protein (2):
Psat0s1858g0040 Psat5g239320

MapMan bin: Phytohormone action > brassinosteroid > perception and signal transduction
Identifier: 11.3.2
Parent bin: Phytohormone action > brassinosteroid
Child terms with annotated genes: Phytohormone action > brassinosteroid > perception and signal transduction > receptor complex (13); Phytohormone action > brassinosteroid > perception and signal transduction > protein phosphatase (BSU/BSL) (3); Phytohormone action > brassinosteroid > perception and signal transduction > protein kinase (BIN2) (2); Phytohormone action > brassinosteroid > perception and signal transduction > transcription factor (BES/BZR) (5); Phytohormone action > brassinosteroid > perception and signal transduction > scaffold protein (TTL) (2)
